Phenylalanine, tyrosine and tryptophan biosynthesis - Desulfoluna limicola
KEGG pathway dek00400
Organism: Desulfoluna limicola (Prokaryotes > Bacteria > Thermodesulfobacteriota > Desulfoluna)
Projected from a reference pathway through KEGG orthologs, so not all of it need apply to this organism.
Class: Metabolism > Amino acid metabolism

## Tryptophan biosynthesis, chorismate => tryptophan (module M00023, complete in this genome)
1) Chorismate => Anthranilate. Chorismate + Ammonia <=> Anthranilate + Pyruvate + H2O (R00985, EC 4.1.3.27). Catalysed by anthranilate synthase component I: trpE (DSLASN_08140); anthranilate synthase component II: trpG (DSLASN_39280). Alternatively: Chorismate + L-Glutamine <=> Anthranilate + Pyruvate + L-Glutamate (R00986, EC 4.1.3.27). Catalysed by anthranilate synthase component I: trpE; anthranilate synthase component II: trpG.
2) Anthranilate <=> N-(5-Phospho-D-ribosyl)anthranilate. N-(5-Phospho-D-ribosyl)anthranilate + Diphosphate <=> Anthranilate + 5-Phospho-alpha-D-ribose 1-diphosphate (R01073, EC 2.4.2.18). Catalysed by anthranilate phosphoribosyltransferase: trpD (DSLASN_08120).
3) N-(5-Phospho-D-ribosyl)anthranilate <=> 1-(2-Carboxyphenylamino)-1-deoxy-D-ribulose 5-phosphate (R03509, EC 5.3.1.24). Catalysed by phosphoribosylanthranilate isomerase: trpF (DSLASN_08100).
4) 1-(2-Carboxyphenylamino)-1-deoxy-D-ribulose 5-phosphate <=> Indoleglycerol phosphate. 1-(2-Carboxyphenylamino)-1-deoxy-D-ribulose 5-phosphate <=> Indoleglycerol phosphate + CO2 + H2O (R03508, EC 4.1.1.48). Catalysed by indole-3-glycerol phosphate synthase: trpC (DSLASN_08110).
5) Indoleglycerol phosphate <=> L-Tryptophan. L-Serine + Indoleglycerol phosphate <=> L-Tryptophan + D-Glyceraldehyde 3-phosphate + H2O (R02722, EC 4.2.1.20). Catalysed by tryptophan synthase alpha chain: trpA (DSLASN_08080); tryptophan synthase beta chain: trpB (DSLASN_08090), trpB2 (DSLASN_42360).

## Shikimate pathway, phosphoenolpyruvate + erythrose-4P => chorismate (module M00022, partly present)
1) Phosphoenolpyruvate + D-Erythrose 4-phosphate => 2-Dehydro-3-deoxy-D-arabino-heptonate 7-phosphate. Reaction R01826. No gene is listed for this step.
2) 2-Dehydro-3-deoxy-D-arabino-heptonate 7-phosphate => 3-Dehydroquinate. 2-Dehydro-3-deoxy-D-arabino-heptonate 7-phosphate <=> 3-Dehydroquinate + Orthophosphate (R03083, EC 4.2.3.4). Catalysed by 3-dehydroquinate synthase: aroB (DSLASN_12520).
3) 3-Dehydroquinate <=> 3-Dehydroshikimate. 3-Dehydroquinate <=> 3-Dehydroshikimate + H2O (R03084, EC 4.2.1.10). Catalysed by 3-dehydroquinate dehydratase II: aroQ (DSLASN_15550).
4) 3-Dehydroshikimate <=> Shikimate. Shikimate + NADP+ <=> 3-Dehydroshikimate + NADPH + H+ (R02413, EC 1.1.1.25). Catalysed by shikimate dehydrogenase: DSLASN_18950.
5) Shikimate => Shikimate 3-phosphate. ATP + Shikimate <=> ADP + Shikimate 3-phosphate (R02412, EC 2.7.1.71). Catalysed by shikimate kinase: aroL (DSLASN_18930), aroK-2 (DSLASN_39180).
6) Shikimate 3-phosphate <=> 5-O-(1-Carboxyvinyl)-3-phosphoshikimate. Phosphoenolpyruvate + Shikimate 3-phosphate <=> Orthophosphate + 5-O-(1-Carboxyvinyl)-3-phosphoshikimate (R03460, EC 2.5.1.19). Catalysed by 3-phosphoshikimate 1-carboxyvinyltransferase: aroA2 (DSLASN_18940).
7) 5-O-(1-Carboxyvinyl)-3-phosphoshikimate => Chorismate. 5-O-(1-Carboxyvinyl)-3-phosphoshikimate <=> Chorismate + Orthophosphate (R01714, EC 4.2.3.5). Catalysed by chorismate synthase: aroC_1 (DSLASN_09230), aroC_2 (DSLASN_18920).

## Tyrosine biosynthesis, chorismate => HPP => tyrosine (module M00025, partly present)
1) Chorismate <=> Prephenate (R01715, EC 5.4.99.5). Catalysed by chorismate mutase / prephenate dehydratase: DSLASN_18960.
2) Prephenate <=> 3-(4-Hydroxyphenyl)pyruvate. Prephenate + NAD+ <=> 3-(4-Hydroxyphenyl)pyruvate + CO2 + NADH + H+ (R01728, EC 1.3.1.12). Catalysed by prephenate dehydrogenase: DSLASN_18910.
3) 3-(4-Hydroxyphenyl)pyruvate <=> L-Tyrosine. L-Tyrosine + 2-Oxoglutarate <=> 3-(4-Hydroxyphenyl)pyruvate + L-Glutamate (R00734, EC 2.6.1.1, 2.6.1.9). Catalysed by aspartate aminotransferase: aspB_1 (DSLASN_23040); histidinol-phosphate aminotransferase: hisC (DSLASN_17340); aspartate aminotransferase: DSLASN_36350.

## Further reactions
Prephenate => Phenylpyruvate. Prephenate <=> Phenylpyruvate + H2O + CO2 (R01373, EC 4.2.1.51). Catalysed by chorismate mutase / prephenate dehydratase: DSLASN_18960.
Phenylpyruvate <=> L-Phenylalanine. L-Phenylalanine + 2-Oxoglutarate <=> Phenylpyruvate + L-Glutamate (R00694, EC 2.6.1.1, 2.6.1.9). Catalysed by aspartate aminotransferase: aspB_1; histidinol-phosphate aminotransferase: hisC; aspartate aminotransferase: DSLASN_36350.
L-Arogenate => L-Phenylalanine. L-Arogenate <=> L-Phenylalanine + H2O + CO2 (R00691, EC 4.2.1.51). Catalysed by chorismate mutase / prephenate dehydratase: DSLASN_18960.
Indoleglycerol phosphate <=> Indole. Indoleglycerol phosphate <=> Indole + D-Glyceraldehyde 3-phosphate (R02340, EC 4.2.1.20). Catalysed by tryptophan synthase alpha chain: trpA; tryptophan synthase beta chain: trpB, trpB2.
Indole => L-Tryptophan. L-Serine + Indole <=> L-Tryptophan + H2O (R00674, EC 4.2.1.20). Catalysed by tryptophan synthase alpha chain: trpA; tryptophan synthase beta chain: trpB, trpB2.
6-Deoxy-5-ketofructose 1-phosphate + L-Aspartate 4-semialdehyde => 2-Amino-3,7-dideoxy-D-threo-hept-6-ulosonic acid. L-Aspartate 4-semialdehyde + 6-Deoxy-5-ketofructose 1-phosphate <=> 2-Amino-3,7-dideoxy-D-threo-hept-6-ulosonic acid + Hydroxypyruvaldehyde phosphate (R08568, EC 2.2.1.10). Catalysed by fructose-bisphosphate aldolase / 2-amino-3,7-dideoxy-D-threo-hept-6-ulosonate synthase: aroA'_1 (DSLASN_18980), aroA'_2 (DSLASN_40230).
2-Amino-3,7-dideoxy-D-threo-hept-6-ulosonic acid => 3-Dehydroquinate. 2-Amino-3,7-dideoxy-D-threo-hept-6-ulosonic acid + H2O + NAD+ <=> 3-Dehydroquinate + Ammonia + NADH + H+ (R08569, EC 1.4.1.24). Catalysed by 3-dehydroquinate synthase II: DSLASN_18970.

## Modules complete in this genome
Tryptophan biosynthesis, chorismate => tryptophan (M00023)
